Pathway: Meiosis - yeast - Debaryomyces hansenii
KEGG pathway dha04113
Organism: Debaryomyces hansenii (Eukaryotes > Fungi > Ascomycetes > Pichiomycetes)
Genes are placed on KEGG's reference pathway by orthology. The organism may not use every step.
Class: Cellular Processes > Cell growth and death

Interactions and regulation (reference wiring, genes placed by orthology):
* Key: -> activation, -| inhibition, => induced expression, =| repressed expression, --- binding, -+- dissociation, ..> indirect effect, -/- lost interaction, ... state change.
* D-Glucose is linked to the complex of DEHA2A14234g [GPR1] group (DEHA2A14234g [GPR1], DEHA2A14256g [GPR1], DEHA2B14872g [GPR1], DEHA2E15048g [GPR1], DEHA2G00572g [GPR1]) + DEHA2G02310g [GNAI] (relation type not given)
* the complex of DEHA2A14234g [GPR1] group + DEHA2G02310g [GNAI] -> DEHA2C17490g [adenylate cyclase]
* DEHA2F09438g [KRAS]/DEHA2G13882g [KRAS] -> DEHA2C17490g [adenylate cyclase]
* DEHA2D14740g [HORMAD] -| DEHA2D03014g [SWE1] (phosphorylation, indirect effect)
* DEHA2D03014g [SWE1] -| DEHA2G10714g [CDC28] (phosphorylation)
* the complex of DEHA2G01364g [DDC1] + DEHA2F02178g [MEC3] + DEHA2F05610g [HRAD1] --- DEHA2E15972g [HRAD17]
* the complex of DEHA2G01364g [DDC1] + DEHA2F02178g [MEC3] + DEHA2F05610g [HRAD1] -> DEHA2E22572g [MEC1]
* DEHA2E22572g [MEC1] -> DEHA2E17974g [RAD9]; DEHA2C08272g [CHEK1]; DEHA2C12254g [RAD53] (phosphorylation)
* DEHA2C12254g [RAD53] -> DEHA2F09966g [CDC5] (phosphorylation)
* DEHA2F09966g [CDC5] -| DEHA2D07106g [REC8] (phosphorylation)
* DEHA2F09966g [CDC5] -> DEHA2F15356g [CDC14] (indirect effect)
* DEHA2F15356g [CDC14] -> DEHA2G10714g [CDC28] (indirect effect)
* DEHA2G10714g [CDC28] -| DEHA2B14498g [AMA1] (phosphorylation)
* DEHA2E17974g [RAD9] -> DEHA2C12254g [RAD53]
* DEHA2E17974g [RAD9] -> DEHA2C08272g [CHEK1] (indirect effect)
* DEHA2E15972g [HRAD17] -> DEHA2E22572g [MEC1]
* the complex of DEHA2D16412g [MAD2] + DEHA2D05126g [MAD1] -| the complex of DEHA2D08932g [APC1] group (DEHA2D08932g [APC1], DEHA2F04642g [APC2], DEHA2F20614g [APC3], DEHA2B08316g [APC4], DEHA2C08668g [APC5], DEHA2C07062g [APC6], DEHA2E02156g [APC8], DEHA2F26400g [APC10], DEHA2A13772g [APC11]) + DEHA2E20966g [CDC20]
* DEHA2G21384g [BUB1] -> DEHA2C06116g [SGO1] (indirect effect)
* DEHA2C06116g [SGO1] --- the complex of DEHA2F01782g [PPP2R5] + DEHA2F04884g [PPP2R1]/DEHA2D15290g [PPP2C]
* the complex of DEHA2F01782g [PPP2R5] + DEHA2F04884g [PPP2R1]/DEHA2D15290g [PPP2C] -> DEHA2D07106g [REC8] (indirect effect)
* the complex of DEHA2G10714g [CDC28] + DEHA2E11968g [CLN3] -> the complex of DEHA2E13706g [SWI6] + DEHA2B06600g [SWI4] (phosphorylation)
* DEHA2B12386g [PKA]/DEHA2F23782g [PKA] -| DEHA2A08382g [MSN2_4] (phosphorylation)
* DEHA2B12386g [PKA]/DEHA2F23782g [PKA] -> DEHA2E10978g [EFG1]/DEHA2F01914g [EFG1] (phosphorylation)
* DEHA2D01958g [ESP1] -| the complex of DEHA2G01606g [SMC3] + DEHA2F20020g [SMC1] + DEHA2D07106g [REC8] + DEHA2D04488g [STAG1_2]; DEHA2F15356g [CDC14]
* DEHA2D01958g [ESP1] -| the complex of DEHA2G01606g [SMC3] + DEHA2F20020g [SMC1] + DEHA2D07106g [REC8] + DEHA2D04488g [STAG1_2]
* DEHA2B12386g [PKA]/DEHA2F23782g [PKA] -| DEHA2F22572g [RIM15] (phosphorylation)
* DEHA2F22572g [RIM15] -> DEHA2E16236g [UME6]/DEHA2G15202g [UME6] (phosphorylation)
* DEHA2E16236g [UME6]/DEHA2G15202g [UME6] =| DEHA2B00748g [IME2]
* DEHA2B00748g [IME2] -> DEHA2A07282g [NDT80]/DEHA2F21230g [NDT80] (phosphorylation)
* DEHA2A07282g [NDT80]/DEHA2F21230g [NDT80] => DEHA2E15488g [SPS1]; DEHA2G06336g [SPS4]; DEHA2G03058g [SPR3]; DEHA2G24134g [CLB3_4]; DEHA2F09966g [CDC5]
* DEHA2G10714g [CDC28] -> DEHA2G09922g [CDC6] (phosphorylation)
* DEHA2G09922g [CDC6] --- DEHA2D09504g [ORC1] group (DEHA2D09504g [ORC1], DEHA2F06578g [ORC2], DEHA2C12100g [ORC3], DEHA2E10186g [ORC4], DEHA2E22022g [ORC5], DEHA2F20790g [ORC6])
* DEHA2D09504g [ORC1] group --- DEHA2F02112g [MCM5] group (DEHA2F02112g [MCM5], DEHA2B09922g [MCM7], DEHA2E16764g [MCM4], DEHA2F21494g [MCM2], DEHA2C07964g [MCM3], DEHA2C16632g [MCM6])
* DEHA2E20416g [CDC45] --- DEHA2F02112g [MCM5] group
* the complex of DEHA2C05588g [CDC7] + DEHA2C03212g [DBF4] -> DEHA2F02112g [MCM5] group (phosphorylation)

Genes:
* DEHA2F23452g: DEHA2F23452p [K07203; EC 2.7.11.1]
* DEHA2E11968g: DEHA2E11968p [K06646]
* DEHA2G10714g: DEHA2G10714p [K04563; EC 2.7.11.22]
* DEHA2B06600g: DEHA2B06600p [K06649]
* DEHA2E13706g: DEHA2E13706p [K06648]
* DEHA2F19778g: DEHA2F19778p [K09235]
* DEHA2B14278g: DEHA2B14278p [K08139]
* DEHA2B16500g: DEHA2B16500p [K08139]
* DEHA2C00297g: DEHA2C00297p [K08139]
* DEHA2C05214g: DEHA2C05214p [K08139]
* DEHA2D01474g: DEHA2D01474p [K08139]
* DEHA2D16038g: DEHA2D16038p [K08139]
* DEHA2D18876g: DEHA2D18876p [K08139]
* DEHA2E15180g: DEHA2E15180p [K12761; EC 2.7.11.1]
* DEHA2A14234g: DEHA2A14234p [K12762]
* DEHA2A14256g: DEHA2A14256p [K12762]
* DEHA2B14872g: DEHA2B14872p [K12762]
* DEHA2E15048g: DEHA2E15048p [K12762]
* DEHA2G00572g: DEHA2G00572p [K12762]
* DEHA2G02310g: DEHA2G02310p [K04630]
* DEHA2F09438g: DEHA2F09438p [K07827]
* DEHA2G13882g: DEHA2G13882p [K07827]
* DEHA2C17490g: DEHA2C17490p [K01768; EC 4.6.1.1]
* DEHA2B12386g: DEHA2B12386p [K04345; EC 2.7.11.11]
* DEHA2F23782g: DEHA2F23782p [K04345; EC 2.7.11.11]
* DEHA2A08382g: DEHA2A08382p [K09468]
* DEHA2E10978g: DEHA2E10978p [K12763]
* DEHA2F01914g: DEHA2F01914p [K12763]
* DEHA2B00748g: DEHA2B00748p [K12765; EC 2.7.11.1]
* DEHA2G09922g: DEHA2G09922p [K02213]
* DEHA2D09504g: DEHA2D09504p [K02603]
* DEHA2F06578g: DEHA2F06578p [K02604]
* DEHA2C12100g: DEHA2C12100p [K02605]
* DEHA2E10186g: DEHA2E10186p [K02606]
* DEHA2E22022g: DEHA2E22022p [K02607]
* DEHA2F20790g: DEHA2F20790p [K02608]
* DEHA2F21494g: DEHA2F21494p [K02540; EC 5.6.2.3]
* DEHA2C07964g: DEHA2C07964p [K02541; EC 5.6.2.3]
* DEHA2E16764g: DEHA2E16764p [K02212; EC 5.6.2.3]
* DEHA2F02112g: DEHA2F02112p [K02209; EC 5.6.2.3]
* DEHA2C16632g: DEHA2C16632p [K02542; EC 5.6.2.3]
* DEHA2B09922g: DEHA2B09922p [K02210; EC 5.6.2.3]
* DEHA2E20416g: DEHA2E20416p [K06628]
* DEHA2C05588g: DEHA2C05588p [K02214; EC 2.7.11.1]
* DEHA2C03212g: DEHA2C03212p [K02309]
* DEHA2F22572g: DEHA2F22572p [K12767; EC 2.7.11.36]
* DEHA2E16236g: DEHA2E16236p [K09243]
* DEHA2G15202g: DEHA2G15202p [K09243]
* DEHA2B13112g: DEHA2B13112p [K10878]
* DEHA2E16742g: DEHA2E16742p [K10872]
* DEHA2A07282g: DEHA2A07282p [K12769]
* DEHA2F21230g: DEHA2F21230p [K12769]
* DEHA2E15488g: DEHA2E15488p [K12771; EC 2.7.11.1]
* DEHA2G06336g: DEHA2G06336p [K12772]
* DEHA2G03058g: DEHA2G03058p [K12773]
* DEHA2G24134g: DEHA2G24134p [K06659]
* DEHA2F09966g: DEHA2F09966p [K06660; EC 2.7.11.21]
* DEHA2G18942g: DEHA2G18942p [K12575]
* DEHA2F15356g: DEHA2F15356p [K06639; EC 3.1.3.16, 3.1.3.48]
* DEHA2A03674g: DEHA2A03674p [K06269; EC 3.1.3.16]
* DEHA2E03674g: DEHA2E03674p [K06269; EC 3.1.3.16]
* DEHA2E06050g: DEHA2E06050p [K06269; EC 3.1.3.16]
* DEHA2F23254g: DEHA2F23254p [K12776; EC 2.7.11.1]
* DEHA2D14740g: DEHA2D14740p [K12778]
* DEHA2D03014g: DEHA2D03014p [K03114; EC 2.7.11.1]
* DEHA2F02178g: DEHA2F02178p [K02544]
* DEHA2G01364g: DEHA2G01364p [K06663]
* DEHA2F05610g: DEHA2F05610p [K02830; EC 3.1.11.2]
* DEHA2E15972g: DEHA2E15972p [K06662]
* DEHA2E22572g: DEHA2E22572p [K02543]
* DEHA2E17974g: DEHA2E17974p [K06661]
* DEHA2C12254g: DEHA2C12254p [K02831; EC 2.7.11.-]
* DEHA2C08272g: DEHA2C08272p [K02216; EC 2.7.11.1]
* DEHA2D01958g: DEHA2D01958p [K02365; EC 3.4.22.49]
* DEHA2F20020g: DEHA2F20020p [K06636]
* DEHA2G01606g: DEHA2G01606p [K06669]
* DEHA2D07106g: DEHA2D07106p [K12780]
* DEHA2D04488g: DEHA2D04488p [K06671]
* DEHA2D16412g: DEHA2D16412p [K02537]
* DEHA2D05126g: DEHA2D05126p [K06679]
* DEHA2D08932g: DEHA2D08932p [K03348]
* DEHA2F04642g: DEHA2F04642p [K03349]
* DEHA2F20614g: DEHA2F20614p [K03350]
* DEHA2B08316g: DEHA2B08316p [K03351]
* DEHA2C08668g: DEHA2C08668p [K03352]
* DEHA2C07062g: DEHA2C07062p [K03353]
* DEHA2E02156g: DEHA2E02156p [K03355]
* DEHA2F26400g: DEHA2F26400p [K03357]
* DEHA2A13772g: DEHA2A13772p [K03358]
* DEHA2E20966g: DEHA2E20966p [K03363]
* DEHA2G21384g: DEHA2G21384p [K02178; EC 2.7.11.1]
* DEHA2C06116g: DEHA2C06116p [K11582]
* DEHA2F01782g: DEHA2F01782p [K11584]
* DEHA2D15290g: DEHA2D15290p [K04382; EC 3.1.3.16]
* DEHA2F04884g: DEHA2F04884p [K03456]
* DEHA2B14498g: DEHA2B14498p [K12782]
* DEHA2C05060g: DEHA2C05060p [K06683; EC 2.7.11.1]
